A KEGG organism pathway
Organism: Sphingomonas alpina (Prokaryotes > Bacteria > Alphaproteobacteria > Sphingomonas)
Derived from the reference map by orthology, which does not show that the pathway is active here.

[Interactions and regulation (reference wiring, genes placed by orthology)]
  Key: -> activation, -| inhibition, => induced expression, =| repressed expression, --- binding, -+- dissociation, ..> indirect effect, -/- lost interaction, ... state change.
  H3Z74_07410 [cheA] -> H3Z74_04130 [cheY]/H3Z74_07420 [cheY]; cheB (phosphorylation)
  cheB -> H3Z74_13585 [mcp]/H3Z74_16435 [mcp] (demethylation, inhibition)
  H3Z74_13585 [mcp]/H3Z74_16435 [mcp] -> the complex of H3Z74_07415 [cheW] + H3Z74_07410 [cheA]
  H3Z74_04130 [cheY]/H3Z74_07420 [cheY] ..> the complex of fliN + H3Z74_22030 [fliM] + fliG
  the complex of fliN + H3Z74_22030 [fliM] + fliG ..> the complex of motA/H3Z74_22130 [motA] + H3Z74_22195 [motB]
  H3Z74_07430 [cheR] -> H3Z74_13585 [mcp]/H3Z74_16435 [mcp] (methylation, inhibition)
  fliN -| H3Z74_04130 [cheY]/H3Z74_07420 [cheY] (dephosphorylation)

[Genes]
  H3Z74_13585: hypothetical protein [K03406]
  H3Z74_16435: hypothetical protein [K03406]
  H3Z74_07410: chemotaxis protein CheW [K03407; EC 2.7.13.3]
  H3Z74_07415: chemotaxis protein CheW [K03408]
  H3Z74_04130: response regulator [K03413]
  H3Z74_07420: response regulator [K03413]
  cheB (H3Z74_07425): chemotaxis-specific protein-glutamate methyltransferase CheB [K03412; EC 3.1.1.61, 3.5.1.44]
  H3Z74_07430: protein-glutamate O-methyltransferase CheR [K00575; EC 2.1.1.80]
  fliG (H3Z74_22060): flagellar motor switch protein FliG [K02410]
  H3Z74_22030: flagellar motor switch protein FliM [K02416]
  fliN (H3Z74_22025): flagellar motor switch protein FliN [K02417]
  H3Z74_22130: MotA/TolQ/ExbB proton channel family protein [K02556]
  motA (H3Z74_22190): flagellar motor stator protein MotA [K02556]
  H3Z74_22195: OmpA family protein [K02557]

The pathway described above: Bacterial chemotaxis - Sphingomonas alpina
KEGG pathway spap02030
Class: Cellular Processes > Cell motility
